Organism: Malus domestica
Source: MapMan bin assignment (PLAZA 5.0)

Genes assigned to this bin (2):
- MD03G1205300
- MD11G1221200

MapMan bin: Lipid metabolism > fatty acid biosynthesis > fatty acid desaturation > trans-delta-3-hexadecenoic acid phosphatidylglycerol desaturase (FAD4)
Identifier: 5.1.7.4
Parent bin: Lipid metabolism > fatty acid biosynthesis > fatty acid desaturation
